A KEGG organism pathway
Organism: Aphelocoma coerulescens (scrub jay) (Eukaryotes > Animals > Birds > Passeriformes)
Genes are placed on KEGG's reference pathway by orthology. The organism may not use every step.
Only part of this genome's gene assignments is listed here.

Genes:
- ITGB1 (138106248): integrin beta 1 [K05719]
- ITGA2 (138103110): integrin alpha 2 [K06481]

This pathway is Virion - Rotavirus - Aphelocoma coerulescens (scrub jay).
KEGG pathway acoe03271
Class: Genetic Information Processing > Information processing in viruses
